A KEGG organism pathway
Organism: Hymenobacter busanensis (Prokaryotes > Bacteria > Bacteroidota > Hymenobacter)
Genes are placed on KEGG's reference pathway by orthology. The organism may not use every step.
Only part of this genome's gene assignments is listed here.

## Reaction sequence 1
1. GDP-mannose => GDP-4-dehydro-6-deoxy-D-mannose. GDP-mannose <=> GDP-4-dehydro-6-deoxy-D-mannose + H2O (R00888, EC 4.2.1.47). Catalysed by GDPmannose 4,6-dehydratase: gmd (GUY19_08940).
2. GDP-4-dehydro-6-deoxy-D-mannose => GDP-L-fucose. GDP-L-fucose + NADP+ <=> GDP-4-dehydro-6-deoxy-D-mannose + NADPH + H+ (R05692, EC 1.1.1.271). Catalysed by GDP-L-fucose synthase: GUY19_08935.

## Further reactions
* D-Mannose 6-phosphate <=> D-Mannose 1-phosphate (R01818, EC 5.4.2.8). Catalysed by phosphomannomutase: glmM (GUY19_15985).
* D-Fructose => D-Fructose 6-phosphate. ATP + D-Fructose <=> ADP + D-Fructose 6-phosphate (R00760, EC 2.7.1.4). Catalysed by fructokinase: GUY19_02170.
* D-Fructose 6-phosphate => D-Fructose 1,6-bisphosphate. ATP + D-Fructose 6-phosphate <=> ADP + D-Fructose 1,6-bisphosphate (R00756, EC 2.7.1.11). Catalysed by 6-phosphofructokinase 1: pfkA (GUY19_01595), pfkA (GUY19_06790).
* D-Fructose 1,6-bisphosphate <=> D-Glyceraldehyde 3-phosphate. D-Fructose 1,6-bisphosphate <=> Glycerone phosphate + D-Glyceraldehyde 3-phosphate (R01068, EC 4.1.2.13). Catalysed by fructose-bisphosphate aldolase, class II: fbaA (GUY19_06785).
* D-Glyceraldehyde 3-phosphate <=> Glycerone phosphate (R01015, EC 5.3.1.1). Catalysed by triosephosphate isomerase (TIM): GUY19_16250.
* D-Fructose 1-phosphate <=> Glycerone phosphate + D-Glyceraldehyde (R02568, EC 4.1.2.13). Catalysed by fructose-bisphosphate aldolase, class II: fbaA.
* alpha-D-Glucose <=> D-Fructose (R00878, EC 5.3.1.5). Catalysed by xylose isomerase: xylA (GUY19_01200).
* D-Allose 6-phosphate <=> D-Allulose 6-phosphate (R09030, EC 5.3.1.6). Catalysed by ribose 5-phosphate isomerase B: rpiB (GUY19_13605).

Name of this pathway: Fructose and mannose metabolism - Hymenobacter busanensis
KEGG pathway hbn00051
Class: Metabolism > Carbohydrate metabolism

## Modules complete in this genome
* GDP-L-Fuc biosynthesis, GDP-Man => GDP-L-Fuc (M01016)
